Propanoyl-CoA degradation in Sphingopyxis fribergensis

Class: Metabolic intermediate metabolism. Proteins placed by automatic annotation (unreviewed entries).

Sub-pathway: succinyl-CoA from propanoyl-CoA
Step 1 of 3: propionyl-CoA carboxylase (EC 6.4.1.3). Genes: pccA (SKP52_08920, A0A0A7PF41)
  propanoyl-CoA + hydrogencarbonate + ATP = (S)-methylmalonyl-CoA + ADP + phosphate + H(+) [RHEA:23720]
